One subsystem of Gut microbiome atlas model msp_1207, a genome-scale metabolic model of unclassified Bacteroides (metagenomic species pangenome msp_1207): 6 reactions.
The model file names no subsystems; reactions are grouped by the subsystem or pathway that their identifiers have in BiGG, VMH, KEGG or MetaCyc, so a group may be only a fragment of its pathway.

- ATP + Pyruvate + H2CO3 <=> ADP + Phosphate + Oxaloacetate + H+ in the cytosol. Pyruvate:carbon-dioxide ligase (ADP-forming) (EC 6.4.1.1), no gene assigned.
- L-Malate <=> H2O + Fumarate in the cytosol. (S)-Malate hydro-lyase (EC 4.2.1.2), no gene assigned.
- Succinate + Q <=> Fumarate + QH2 in the cytosol. Succinate:ubiquinone oxidoreductase (EC 1.3.5.1), no gene assigned.
- Citrate <=> H2O + cis-Aconitate in the cytosol. citrate hydro-lyase (EC 4.2.1.3, 4.2.1.4), no gene assigned.
- Isocitrate <=> H2O + cis-Aconitate in the cytosol. isocitrate hydro-lyase (EC 4.2.1.3), no gene assigned.
- CoA + 2-Oxoglutarate + 2 Oxidizedferredoxin => CO2 + 2 H+ + Succinyl-CoA + 2 Reducedferredoxin in the cytosol. 2-oxoglutarate:ferredoxin oxidoreductase (decarboxylating) (EC 1.2.7.3), no gene assigned.

Subsystem: Citrate cycle (TCA cycle)